DTTP biosynthesis in Sphingomonas jatrophae

Class: Pyrimidine metabolism. Proteins placed by automatic annotation (unreviewed entries).

Member: thymidylate synthase (EC 2.1.1.45). Genes: thyA (SAMN05192580_0652, A0A1I6JQ07)
  dUMP + (6R)-5,10-methylene-5,6,7,8-tetrahydrofolate = 7,8-dihydrofolate + dTMP [RHEA:12104]
